L-cysteine biosynthesis in Parahoeflea olei

Class: Amino-acid biosynthesis. Proteins placed by automatic annotation (unreviewed entries).

Sub-pathway: L-cysteine from L-serine
Step 1 of 2: serine O-acetyltransferase (EC 2.3.1.30). Genes: AWJ14_20765 (A0A1C1YZ71)
  L-serine + acetyl-CoA = O-acetyl-L-serine + CoA [RHEA:24560]
